One subsystem of EMBL GEMs Hydrogenimonas thermophila EP1 55 1, a genome-scale metabolic model of Hydrogenimonas thermophila EP1 55 1: 65 reactions and 14 genes.
The model file names no subsystems; reactions are grouped by the subsystem or pathway that their identifiers have in BiGG, VMH, KEGG or MetaCyc, so a group may be only a fragment of its pathway.

reaction | equation | compartment | EC | gene rule | PMID
1,2 diacylglycerol transport via flipping (periplasm to cytoplasm, n-C12:0) | 1,2-Diacyl-sn-glycerol (didodecanoyl, n-C12:0) [periplasm] -> 1,2-Diacyl-sn-glycerol (didodecanoyl, n-C12:0) [cytosol] | several | - | - | -
1,2 diacylglycerol transport via flipping (periplasm to cytoplasm, n-C14:0) | 1,2-Diacyl-sn-glycerol (ditetradecanoyl, n-C14:0) [periplasm] -> 1,2-Diacyl-sn-glycerol (ditetradecanoyl, n-C14:0) [cytosol] | several | - | - | -
1,2 diacylglycerol transport via flipping (periplasm to cytoplasm, n-C16:0) | 1,2-Diacyl-sn-glycerol (dihexadecanoyl, n-C16:0) [periplasm] -> 1,2-Diacyl-sn-glycerol (dihexadecanoyl, n-C16:0) [cytosol] | several | - | - | -
1,2 diacylglycerol transport via flipping (periplasm to cytoplasm, n-C16:1) | 1,2-Diacyl-sn-glycerol (dihexadec-9-enoyl, n-C16:1) [periplasm] -> 1,2-Diacyl-sn-glycerol (dihexadec-9-enoyl, n-C16:1) [cytosol] | several | - | - | -
1,2 diacylglycerol transport via flipping (periplasm to cytoplasm, n-C18:0) | 1,2-Diacyl-sn-glycerol (dioctadecanoyl, n-C18:0) [periplasm] -> 1,2-Diacyl-sn-glycerol (dioctadecanoyl, n-C18:0) [cytosol] | several | - | - | -
1,2 diacylglycerol transport via flipping (periplasm to cytoplasm, n-C18:1) | 1,2-Diacyl-sn-glycerol (dioctadec-11-enoyl, n-C18:1) [periplasm] -> 1,2-Diacyl-sn-glycerol (dioctadec-11-enoyl, n-C18:1) [cytosol] | several | - | - | -
2-Acyl-sn-glycero-3-phosphoethanolamine (n-C14:0) transporter via facilitated diffusion (periplasm) | 2-Acyl-sn-glycero-3-phosphoethanolamine (n-C14:0) [periplasm] -> 2-Acyl-sn-glycero-3-phosphoethanolamine (n-C14:0) [cytosol] | several | - | - | -
2-Acyl-sn-glycero-3-phosphoethanolamine (n-C16:0) transporter via facilitated diffusion (periplasm) | 2-Acyl-sn-glycero-3-phosphoethanolamine (n-C16:0) [periplasm] -> 2-Acyl-sn-glycero-3-phosphoethanolamine (n-C16:0) [cytosol] | several | - | - | -
2-Acyl-sn-glycero-3-phosphoethanolamine (n-C18:0) transporter via facilitated diffusion (periplasm) | 2-Acyl-sn-glycero-3-phosphoethanolamine (n-C18:0) [periplasm] -> 2-Acyl-sn-glycero-3-phosphoethanolamine (n-C18:0) [cytosol] | several | - | - | -
2-Acyl-sn-glycero-3-phosphoglycerol (n-C16:0) transporter via facilitated diffusion (periplasm) | 2-Acyl-sn-glycero-3-phosphoglycerol (n-C16:0) [periplasm] -> 2-Acyl-sn-glycero-3-phosphoglycerol (n-C16:0) [cytosol] | several | - | - | -
4-hydroxybenzoaldehyde transport in via proton symport  (periplasm) | H+ [periplasm] + 4-Hydroxybenzaldehyde [periplasm] -> H+ [cytosol] + 4-Hydroxybenzaldehyde [cytosol] | several | - | - | -
5-Dehydro-D-gluconate transport via proton symport, reversible (periplasm) | 5-Dehydro-D-gluconate [periplasm] + H+ [periplasm] <-> 5-Dehydro-D-gluconate [cytosol] + H+ [cytosol] | several | - | - | -
Na+/Acetate symport (periplasm) | Acetate [periplasm] + Sodium [periplasm] <-> Acetate [cytosol] + Sodium [cytosol] | several | - | WP_092910864.1 | -
D-alanyl-D-alanine (DalaDala) transport via ABC system (periplasm) | ATP [cytosol] + H2O [cytosol] + D-Alanyl-D-alanine [periplasm] -> ADP [cytosol] + D-Alanyl-D-alanine [cytosol] + H+ [cytosol] + Phosphate [cytosol] | several | - | - | -
L-aspartate transport in via proton symport (periplasm) | L-Aspartate [periplasm] + H+ [periplasm] -> L-Aspartate [cytosol] + H+ [cytosol] | several | - | WP_092914165.1 | -
Butanol transport via proton symport (periplasm) | H+ [periplasm] + Butanol [periplasm] <-> H+ [cytosol] + Butanol [cytosol] | several | - | - | -
Butyrate transport via proton symport, reversible (periplasm) | Butyrate (n-C4:0) [periplasm] + H+ [periplasm] <-> Butyrate (n-C4:0) [cytosol] + H+ [cytosol] | several | - | - | -
Benzaldehyde transport in via proton symport (periplasm) | H+ [periplasm] + Benzaldehyde [periplasm] -> H+ [cytosol] + Benzaldehyde [cytosol] | several | - | - | -
Cadmium (Cd+2) transport out via proton antiport (periplasm) | Cadmium [cytosol] + H+ [periplasm] + Potassium [periplasm] -> H+ [cytosol] + Potassium [cytosol] + Cadmium [periplasm] | several | - | WP_092912511.1 and WP_092913951.1 and WP_092913955.1 and WP_092914107.1 | -
CO2 transporter via diffusion (periplasm) | CO2 [periplasm] <-> CO2 [cytosol] | several | - | none (spontaneous) | -
Cobalt transport out via proton antiporter (periplasm) | Co2+ [cytosol] + H+ [periplasm] + Potassium [periplasm] -> H+ [cytosol] + Potassium [cytosol] + Co2+ [periplasm] | several | - | WP_092912511.1 and WP_092913951.1 and WP_092913955.1 and WP_092914107.1 | -
D-alanine transport in via proton symport (periplasm) | D-Alanine [periplasm] + H+ [periplasm] -> D-Alanine [cytosol] + H+ [cytosol] | several | - | - | -
Ethanol reversible transport via diffusion (periplasm) | Ethanol [periplasm] <-> Ethanol [cytosol] | several | - | none (spontaneous) | -
Iron(II) transport out via antiport (periplasm) | Fe2+ [cytosol] + H+ [periplasm] + Potassium [periplasm] -> H+ [cytosol] + Potassium [cytosol] + Fe2+ [periplasm] | several | - | WP_092912511.1 and WP_092913951.1 and WP_092913955.1 and WP_092914107.1 | -
D-glucuronate transport via proton symport, reversible (periplasm) | D-Glucuronate [periplasm] + H+ [periplasm] <-> D-Glucuronate [cytosol] + H+ [cytosol] | several | - | - | -
L-glutamate transport via proton symport, reversible (periplasm) | L-Glutamate [periplasm] + H+ [periplasm] <-> L-Glutamate [cytosol] + H+ [cytosol] | several | - | WP_092914165.1 | -
Glycolate transport via proton symport, reversible (periplasm) | Glycolate [periplasm] + H+ [periplasm] <-> Glycolate [cytosol] + H+ [cytosol] | several | - | - | -
Glycolate transport via sodium symport (periplasm) | Glycolate [periplasm] + Sodium [periplasm] -> Glycolate [cytosol] + Sodium [cytosol] | several | - | WP_092910864.1 | -
Glycerol transport via channel (periplasm) | Glycerol [cytosol] <-> Glycerol [periplasm] | several | - | none (spontaneous) | -
Glycine transport in via sodium symport (periplasm) | Glycine [periplasm] + Sodium [periplasm] -> Glycine [cytosol] + Sodium [cytosol] | several | - | - | -
Guanine transport via diffusion (periplasm) | Guanine [periplasm] <-> Guanine [cytosol] | several | - | - | -
H2O transport via diffusion (periplasm) | H2O [periplasm] <-> H2O [cytosol] | several | - | none (spontaneous) | -
Hydrogen transport diffusion (periplasm) | H2 [periplasm] <-> H2 [cytosol] | several | - | none (spontaneous) | -
Hypoxanthine transport (periplasm) | Hypoxanthine [periplasm] <-> Hypoxanthine [cytosol] | several | - | - | -
L-isoleucine reversible transport via proton symport (periplasm) | H+ [periplasm] + L-Isoleucine [periplasm] <-> H+ [cytosol] + L-Isoleucine [cytosol] | several | - | - | -
KDO(2)-lipid IV A transport via ABC system (periplasm) | ATP [cytosol] + H2O [cytosol] + KDO(2)-lipid IV(A) [cytosol] -> ADP [cytosol] + H+ [cytosol] + Phosphate [cytosol] + KDO(2)-lipid IV(A) [periplasm] | several | - | WP_092911095.1 or WP_092912376.1 | -
L-leucine reversible transport via proton symport (periplasm) | H+ [periplasm] + L-Leucine [periplasm] <-> H+ [cytosol] + L-Leucine [cytosol] | several | - | - | -
L-lysine transport in via proton symport (periplasm) | H+ [periplasm] + L-Lysine [periplasm] -> H+ [cytosol] + L-Lysine [cytosol] | several | - | WP_092912618.1 | -
Melibiose transport in via antiport (periplasm) | Melibiose [cytosol] + H+ [periplasm] -> H+ [cytosol] + Melibiose [periplasm] | several | - | - | -
Methanol reversible transport via diffusion (periplasm) | Methanol [periplasm] <-> Methanol [cytosol] | several | - | none (spontaneous) | -
Nitrogen exchange, diffusion (periplasm) | Nitrogen [periplasm] <-> Nitrogen [cytosol] | several | - | - | -
Nickel transport out via antiport (periplasm) | Nickel [cytosol] + H+ [periplasm] + Potassium [periplasm] -> H+ [cytosol] + Potassium [cytosol] + Nickel [periplasm] | several | - | WP_092912511.1 and WP_092913951.1 and WP_092913955.1 and WP_092914107.1 | -
Oxalate:Formate antiporter (periplasm) | Formate [cytosol] + Oxalate [periplasm] <-> Oxalate [cytosol] + Formate [periplasm] | several | - | - | -
Phosphatidate transport via ABC system (n-C12:0, periplasm) | ATP [cytosol] + H2O [cytosol] + 1,2-didodecanoyl-sn-glycerol 3-phosphate [cytosol] -> ADP [cytosol] + H+ [cytosol] + Phosphate [cytosol] + 1,2-didodecanoyl-sn-glycerol 3-phosphate [periplasm] | several | - | WP_092911095.1 or WP_092912376.1 | -
Phosphatidate transport via ABC system (n-C14:0, periplasm) | ATP [cytosol] + H2O [cytosol] + 1,2-ditetradecanoyl-sn-glycerol 3-phosphate [cytosol] -> ADP [cytosol] + H+ [cytosol] + Phosphate [cytosol] + 1,2-ditetradecanoyl-sn-glycerol 3-phosphate [periplasm] | several | - | WP_092911095.1 or WP_092912376.1 | -
Phosphatidate transport via ABC system (n-C16:0, periplasm) | ATP [cytosol] + H2O [cytosol] + 1,2-dihexadecanoyl-sn-glycerol 3-phosphate [cytosol] -> ADP [cytosol] + H+ [cytosol] + Phosphate [cytosol] + 1,2-dihexadecanoyl-sn-glycerol 3-phosphate [periplasm] | several | - | WP_092911095.1 or WP_092912376.1 | -
Phosphatidate transport via ABC system (n-C16:1, periplasm) | ATP [cytosol] + H2O [cytosol] + 1,2-dihexadec-9-enoyl-sn-glycerol 3-phosphate [cytosol] -> ADP [cytosol] + H+ [cytosol] + Phosphate [cytosol] + 1,2-dihexadec-9-enoyl-sn-glycerol 3-phosphate [periplasm] | several | - | WP_092911095.1 or WP_092912376.1 | -
Phosphatidate transport via ABC system (n-C18:0, periplasm) | ATP [cytosol] + H2O [cytosol] + 1,2-dioctadecanoyl-sn-glycerol 3-phosphate [cytosol] -> ADP [cytosol] + H+ [cytosol] + Phosphate [cytosol] + 1,2-dioctadecanoyl-sn-glycerol 3-phosphate [periplasm] | several | - | WP_092911095.1 or WP_092912376.1 | -
Phosphatidate transport via ABC system (n-C18:1, periplasm) | ATP [cytosol] + H2O [cytosol] + 1,2-dioctadec-11-enoyl-sn-glycerol 3-phosphate [cytosol] -> ADP [cytosol] + H+ [cytosol] + Phosphate [cytosol] + 1,2-dioctadec-11-enoyl-sn-glycerol 3-phosphate [periplasm] | several | - | WP_092911095.1 or WP_092912376.1 | -
Phosphatidylethanolamine transport via ABC system (n-C12:0, periplasm) | ATP [cytosol] + H2O [cytosol] + Phosphatidylethanolamine (didodecanoyl, n-C12:0) [cytosol] -> ADP [cytosol] + H+ [cytosol] + Phosphate [cytosol] + Phosphatidylethanolamine (didodecanoyl, n-C12:0) [periplasm] | several | - | WP_092911095.1 or WP_092911199.1 or WP_092912376.1 | -
Phosphatidylethanolamine transport via ABC system (n-C14:0, periplasm) | ATP [cytosol] + H2O [cytosol] + Phosphatidylethanolamine (ditetradecanoyl, n-C14:0) [cytosol] -> ADP [cytosol] + H+ [cytosol] + Phosphate [cytosol] + Phosphatidylethanolamine (ditetradecanoyl, n-C14:0) [periplasm] | several | - | WP_092911095.1 or WP_092912376.1 | -
Phosphatidylethanolamine transport via ABC system (n-C16:0, periplasm) | ATP [cytosol] + H2O [cytosol] + Phosphatidylethanolamine (dihexadecanoyl, n-C16:0) [cytosol] -> ADP [cytosol] + H+ [cytosol] + Phosphate [cytosol] + Phosphatidylethanolamine (dihexadecanoyl, n-C16:0) [periplasm] | several | - | WP_092911095.1 or WP_092911199.1 or WP_092912376.1 | -
Phosphatidylethanolamine transport via ABC system (n-C16:1, periplasm) | ATP [cytosol] + H2O [cytosol] + Phosphatidylethanolamine (dihexadec-9enoyl, n-C16:1) [cytosol] -> ADP [cytosol] + H+ [cytosol] + Phosphate [cytosol] + Phosphatidylethanolamine (dihexadec-9enoyl, n-C16:1) [periplasm] | several | - | WP_092911095.1 or WP_092911199.1 or WP_092912376.1 | -
Phosphatidylethanolamine transport via ABC system (n-C18:0, periplasm) | ATP [cytosol] + H2O [cytosol] + Phosphatidylethanolamine (dioctadecanoyl, n-C18:0) [cytosol] -> ADP [cytosol] + H+ [cytosol] + Phosphate [cytosol] + Phosphatidylethanolamine (dioctadecanoyl, n-C18:0) [periplasm] | several | - | WP_092911095.1 or WP_092911199.1 or WP_092912376.1 | -
Phosphatidylethanolamine transport via ABC system (n-C18:1, periplasm) | ATP [cytosol] + H2O [cytosol] + Phosphatidylethanolamine (dioctadec-11-enoyl, n-C18:1) [cytosol] -> ADP [cytosol] + H+ [cytosol] + Phosphate [cytosol] + Phosphatidylethanolamine (dioctadec-11-enoyl, n-C18:1) [periplasm] | several | - | WP_092911095.1 or WP_092911199.1 or WP_092912376.1 | -
Phosphatidylglycerol transport via ABC system (n-C16:0, periplasm) | ATP [cytosol] + H2O [cytosol] + Phosphatidylglycerol (dihexadecanoyl, n-C16:0) [cytosol] -> ADP [cytosol] + H+ [cytosol] + Phosphate [cytosol] + Phosphatidylglycerol (dihexadecanoyl, n-C16:0) [periplasm] | several | - | WP_092911095.1 or WP_092912376.1 | -
Protoheme transport via ABC system (periplasm) | ATP [cytosol] + H2O [cytosol] + Protoheme [cytosol] -> ADP [cytosol] + H+ [cytosol] + Phosphate [cytosol] + Protoheme [periplasm] | several | 3.6.3.41 | WP_092911471.1 and WP_092911473.1 and WP_092911635.1 | -
Na+/Propionate symporter (periplasm) | Sodium [periplasm] + Propionate (n-C3:0) [periplasm] -> Sodium [cytosol] + Propionate (n-C3:0) [cytosol] | several | - | - | -
Putrescine transport via ABC system (periplasm) | ATP [cytosol] + H2O [cytosol] + Putrescine [periplasm] -> ADP [cytosol] + H+ [cytosol] + Phosphate [cytosol] + Putrescine [cytosol] | several | 3.6.3.31 | WP_092914200.1 | -
Pyruvate reversible transport via proton symport (periplasm) | H+ [periplasm] + Pyruvate [periplasm] <-> H+ [cytosol] + Pyruvate [cytosol] | several | - | - | -
Toluene transport via diffusion | Toluene [periplasm] <-> Toluene [cytosol] | several | - | - | -
L-valine reversible transport via proton symport (periplasm) | H+ [periplasm] + L-Valine [periplasm] <-> H+ [cytosol] + L-Valine [cytosol] | several | - | - | -
Zinc transport out via antiport (periplasm) | Zinc [cytosol] + H+ [periplasm] + Potassium [periplasm] -> H+ [cytosol] + Potassium [cytosol] + Zinc [periplasm] | several | - | WP_092912511.1 and WP_092913951.1 and WP_092913955.1 and WP_092914107.1 | -
Glutathione export via ABC system (cytoplasm to periplasm) | ATP [cytosol] + Reduced glutathione [cytosol] + H2O [cytosol] -> ADP [cytosol] + H+ [cytosol] + Phosphate [cytosol] + Reduced glutathione [periplasm] | several | - | WP_092911095.1 | -
Reduced glutathione via ABC system (periplasm) | ATP [cytosol] + H2O [cytosol] + Reduced glutathione [periplasm] -> ADP [cytosol] + Reduced glutathione [cytosol] + H+ [cytosol] + Phosphate [cytosol] | several | - | - | -

Genes: WP_092910864.1, WP_092914165.1, WP_092912511.1, WP_092913951.1, WP_092913955.1, WP_092914107.1, WP_092911095.1, WP_092912376.1, WP_092912618.1, WP_092911199.1, WP_092911471.1, WP_092911473.1, WP_092911635.1, WP_092914200.1

Subsystem: Transport, Inner Membrane